AMP biosynthesis via de novo pathway in Aureobasidium namibiae CBS 147.97

Class: Purine metabolism. Proteins placed by automatic annotation (unreviewed entries).

Sub-pathway: AMP from IMP
Step 1 of 2: adenylosuccinate synthase (EC 6.3.4.4). Genes: M436DRAFT_56927 (A0A074WGX0)
  IMP + L-aspartate + GTP = N(6)-(1,2-dicarboxyethyl)-AMP + GDP + phosphate + 2 H(+) [RHEA:15753]
Step 2 of 2: adenylosuccinate lyase (EC 4.3.2.2). Genes: M436DRAFT_78650 (A0A074XQP5)
  N(6)-(1,2-dicarboxyethyl)-AMP = fumarate + AMP [RHEA:16853]
  (2S)-2-[5-amino-1-(5-phospho-beta-D-ribosyl)imidazole-4-carboxamido]succinate = 5-amino-1-(5-phospho-beta-D-ribosyl)imidazole-4-carboxamide + fumarate [RHEA:23920]
